Riboflavin biosynthesis in Nonomuraea rhodomycinica

Class: Cofactor biosynthesis. Proteins placed by automatic annotation (unreviewed entries).

Sub-pathway: 2-hydroxy-3-oxobutyl phosphate from D-ribulose 5-phosphate
Step 1 of 1: 3,4-dihydroxy-2-butanone-4-phosphate synthase (EC 4.1.99.12); GTP cyclohydrolase II (EC 3.5.4.25). Genes: ribBA (HT134_07145, A0A7Y6ILG5)
  D-ribulose 5-phosphate = (2S)-2-hydroxy-3-oxobutyl phosphate + formate + H(+) [RHEA:18457]
  GTP + 4 H2O = 2,5-diamino-6-hydroxy-4-(5-phosphoribosylamino)-pyrimidine + formate + 2 phosphate + 3 H(+) [RHEA:23704]

Sub-pathway: 5-amino-6-(D-ribitylamino)uracil from GTP
Step 2 of 4: diaminohydroxyphosphoribosylaminopyrimidine deaminase (EC 3.5.4.26); 5-amino-6-(5-phosphoribosylamino)uracil reductase (EC 1.1.1.193). Genes: ribD (HT134_07160, A0A7Y6IKN9)
  2,5-diamino-6-hydroxy-4-(5-phosphoribosylamino)-pyrimidine + H2O + H(+) = 5-amino-6-(5-phospho-D-ribosylamino)uracil + NH4(+) [RHEA:21868]
  5-amino-6-(5-phospho-D-ribitylamino)uracil + NADP(+) = 5-amino-6-(5-phospho-D-ribosylamino)uracil + NADPH + H(+) [RHEA:17845]

Sub-pathway: riboflavin from 2-hydroxy-3-oxobutyl phosphate and 5-amino-6-(D-ribitylamino)uracil
Step 1 of 2: 6,7-dimethyl-8-ribityllumazine synthase (EC 2.5.1.78). Genes: ribH (HT134_07140, A0A7Y6IKG5)
  (2S)-2-hydroxy-3-oxobutyl phosphate + 5-amino-6-(D-ribitylamino)uracil = 6,7-dimethyl-8-(1-D-ribityl)lumazine + phosphate + 2 H2O + H(+) [RHEA:26152]
